Clusters of the STRING functional association network
Organism: Vigna angularis

DNA binding domain, and Domain in transcription factors and synapse-associated proteins: A0A0L9T6Q9, A0A0L9T6Y0, A0A0L9T743, A0A0L9TAT8, A0A0L9TCQ9, A0A0L9TDZ1, A0A0L9TJB3, A0A0L9TLJ1, A0A0L9TPC4, A0A0L9TR22, A0A0L9TS66, A0A0L9TTB8, A0A0L9UGR2, A0A0L9UHA6, A0A0L9UHG5, A0A0L9UHP0, A0A0L9UK96, A0A0L9UKH5, A0A0L9USU3, A0A0L9UWN7, A0A0L9UZR0, A0A0L9V210, A0A0L9V236, A0A0L9VDI4, A0A0L9VMR3, A0A0L9VQQ9, A0A0L9VUT4
DNA binding domain: A0A0L9T6Y0, A0A0L9T743, A0A0L9TAT8, A0A0L9TCQ9, A0A0L9TDZ1, A0A0L9TJB3, A0A0L9TLJ1, A0A0L9TPC4, A0A0L9TR22, A0A0L9UGR2, A0A0L9UHA6, A0A0L9UHP0, A0A0L9UK96, A0A0L9USU3, A0A0L9UZR0, A0A0L9V210, A0A0L9V236, A0A0L9VDI4, A0A0L9VQQ9, A0A0L9VUT4
DNA binding domain: A0A0L9T743, A0A0L9TCQ9, A0A0L9TJB3, A0A0L9TLJ1, A0A0L9TR22, A0A0L9UGR2, A0A0L9UHA6, A0A0L9UHP0, A0A0L9UK96, A0A0L9UZR0, A0A0L9V236, A0A0L9VQQ9, A0A0L9VUT4
Mixed, incl. WRKY DNA -binding domain, and Response to chitin: A0A0L9TCQ9, A0A0L9TR22, A0A0L9UGR2, A0A0L9UHA6, A0A0L9UHP0, A0A0L9UK96, A0A0L9UZR0
Mixed, incl. Potential DNA-binding domain, and Domain in transcription factors and synapse-associated proteins: A0A0L9TS66, A0A0L9TTB8, A0A0L9UHG5, A0A0L9UKH5, A0A0L9VMR3
Mixed, incl. Chloroquine-resistance transporter-like, and THH1/TOM1/TOM3 domain: A0A0L9TC40, A0A0L9TGQ0, A0A0L9U3D9, A0A0L9UG83, A0A0L9UVQ7, A0A0L9VJ82
Mixed, incl. Elongation factor 4, and Induced systemic resistance, jasmonic acid mediated signaling pathway: A0A0L9T947, A0A0L9TXN4, A0A0L9TXR0, A0A0L9U2T7, A0A0L9U3E3, A0A0L9UG14
Mixed, incl. Major pollen allergen Lol pI, and Negative regulation of response to alcohol: A0A0L9T5U7, A0A0L9TPH8, A0A0L9TQD5, A0A0L9U5Z3, A0A0L9UJ67
Mixed, incl. Expansin, and Zn-cluster domain: A0A0L9TBH3, A0A0L9TC60, A0A0L9TCE0, A0A0L9TDB8, A0A0L9TRJ0, A0A0L9TYZ5, A0A0L9U6A8, A0A0L9U9D1, A0A0L9UBE7, A0A0L9USQ1, A0A0L9UVI6, A0A0L9UWK8, A0A0L9UX54, A0A0L9UZB5, A0A0L9V106, A0A0L9VAJ6, A0A0L9VCG7, A0A0L9VDB8
Mixed, incl. Zn-cluster domain, and RING domain-containing protein NIP1/2-like: A0A0L9TC60, A0A0L9TCE0, A0A0L9TRJ0, A0A0L9TYZ5, A0A0L9U6A8, A0A0L9U9D1, A0A0L9UBE7, A0A0L9USQ1, A0A0L9V106, A0A0L9VDB8
Mixed, incl. Zn-cluster domain, and Wax metabolic process: A0A0L9TCE0, A0A0L9TRJ0, A0A0L9U6A8, A0A0L9U9D1, A0A0L9V106
Expansin, and Cellulase activity: A0A0L9TBH3, A0A0L9UX54, A0A0L9UZB5, A0A0L9VAJ6, A0A0L9VCG7
Mixed, incl. FCP1-like phosphatase, phosphatase domain, and Zn-cluster domain: A0A0L9TXI5, A0A0L9TYX8, A0A0L9U2K9, A0A0L9U2R6, A0A0L9U6U1, A0A0L9V510
Mixed, incl. WRKY transcription factor, group IIc, and Tryptophan transport: AdGt-9, A0A0L9TGL1, A0A0L9TPQ7, A0A0L9TXK4, A0A0L9U6N5, A0A0L9U946, A0A0L9UJD8, A0A0L9UT12, A0A0L9V0Z8, A0A0L9V9M5, A0A0L9VAT6, A0A0L9VU67, A0A0L9VV96
Mixed, incl. WRKY transcription factor, group IIc, and Tryptophan transport: AdGt-9, A0A0L9TXK4, A0A0L9U946, A0A0L9UT12, A0A0L9V0Z8, A0A0L9VAT6, A0A0L9VU67, A0A0L9VV96
Mostly uncharacterized, incl. CSN8/PSMD8/EIF3K, and Protein EXECUTER 1/2: A0A0L9TWG7, A0A0L9TWY8, A0A0L9TZC5, A0A0L9U569, A0A0L9UFT8, A0A0L9V8H4, A0A0L9V9V7, A0A0L9VGB2, A0A0L9VGZ5, A0A0L9VIZ9, A0A0L9VQS7
Mixed, incl. Protein EXECUTER 1/2, and CTD phosphatase Fcp1: A0A0L9TWG7, A0A0L9TWY8, A0A0L9U569, A0A0L9VGZ5, A0A0L9VIZ9, A0A0L9VQS7
Mixed, incl. Triose phosphate/phosphoenolpyruvate translocator, and Photosynthetic electron transport in photosystem I: A0A0L9T8R8, A0A0L9TI42, A0A0L9TJV3, A0A0L9TR49, A0A0L9TRJ2, A0A0L9TTA7, A0A0L9TTW5, A0A0L9TU82, A0A0L9TYR5, A0A0L9U7D7, A0A0L9UAR0, A0A0L9UBV8, A0A0L9UEU4, A0A0L9UIG3, A0A0L9UKI7, A0A0L9UPW0, A0A0L9UX28, A0A0L9UX91, A0A0L9V8T7, A0A0L9VC06, A0A0L9VCY0, A0A0L9VD21, A0A0L9VEE1, A0A0L9VEN1, A0A0L9VF84, A0A0L9VNQ0, A0A0L9VQ93
Mixed, incl. Triose phosphate/phosphoenolpyruvate translocator, and NADPH dehydrogenase activity: A0A0L9T8R8, A0A0L9TI42, A0A0L9TJV3, A0A0L9TR49, A0A0L9TRJ2, A0A0L9TTW5, A0A0L9TU82, A0A0L9TYR5, A0A0L9U7D7, A0A0L9UAR0, A0A0L9UBV8, A0A0L9UEU4, A0A0L9UKI7, A0A0L9UPW0, A0A0L9UX28, A0A0L9UX91, A0A0L9V8T7, A0A0L9VC06, A0A0L9VCY0, A0A0L9VD21, A0A0L9VEE1, A0A0L9VF84
Mixed, incl. Triose phosphate/phosphoenolpyruvate translocator, and PGR5-like protein 1: A0A0L9T8R8, A0A0L9TI42, A0A0L9TR49, A0A0L9TRJ2, A0A0L9TU82, A0A0L9TYR5, A0A0L9U7D7, A0A0L9UAR0, A0A0L9UBV8, A0A0L9UEU4, A0A0L9UPW0, A0A0L9UX28, A0A0L9V8T7, A0A0L9VCY0, A0A0L9VD21
Mixed, incl. Phosphoenolpyruvate transport, and PGR5-like protein 1: A0A0L9TI42, A0A0L9TR49, A0A0L9TRJ2, A0A0L9TU82, A0A0L9TYR5, A0A0L9UBV8, A0A0L9UEU4, A0A0L9UPW0, A0A0L9UX28, A0A0L9VCY0
Mixed, incl. Heme oxidation, and Low psii accumulation1 / Rep27: A0A0L9TI42, A0A0L9TR49, A0A0L9TU82, A0A0L9TYR5, A0A0L9UEU4
Mixed, incl. Chromoplast, and Cellular response to light intensity: A0A0L9TJV3, A0A0L9TTW5, A0A0L9UKI7, A0A0L9VEE1, A0A0L9VF84
Mixed, incl. SBP domain, and Uncharacterised conserved protein UCP030333, DNA/RNA-binding Alba-related: A0A0L9T6P9, A0A0L9T9L2, A0A0L9TAH0, A0A0L9TAX8, A0A0L9TBV1, A0A0L9TBZ9, A0A0L9TCM8, A0A0L9TF49, A0A0L9THW7, A0A0L9TJ70, A0A0L9TKE7, A0A0L9TKF5, A0A0L9TNX7, A0A0L9TR09, A0A0L9TTU9, A0A0L9TWH2, A0A0L9U6C2, A0A0L9U6T2, A0A0L9U775, A0A0L9U819, A0A0L9U8E1, A0A0L9U8Q2, A0A0L9U909, A0A0L9UCF5, A0A0L9UCR0, A0A0L9UE39, A0A0L9UI00, A0A0L9UIL0, A0A0L9UIM9, A0A0L9ULJ3, A0A0L9UMD8, A0A0L9UN77, A0A0L9UPX9, A0A0L9UPZ8, A0A0L9UQ63, A0A0L9UQ65, A0A0L9UR46, A0A0L9URS7, A0A0L9UTU1, A0A0L9UUL0, A0A0L9UVZ4, A0A0L9UXI5, A0A0L9V2Q0, A0A0L9V3D7, A0A0L9V8B0, A0A0L9V8L4, A0A0L9VFI4, A0A0L9VFV9, A0A0L9VLM9, A0A0L9VNJ6, A0A0L9VPU0, A0A0L9VTK6, A0A0L9VUC4, A0A0L9VUU8
MreB/Mbl protein, and Hsp70 protein binding: A0A0L9T713, A0A0L9TBK5, A0A0L9TDI0, A0A0L9UUN2, A0A0L9VN30
Mixed, incl. SBP domain, and Uncharacterised conserved protein UCP030333, DNA/RNA-binding Alba-related: A0A0L9T6P9, A0A0L9T9L2, A0A0L9TAH0, A0A0L9TAX8, A0A0L9TBV1, A0A0L9TCM8, A0A0L9TJ70, A0A0L9TKE7, A0A0L9TKF5, A0A0L9TNX7, A0A0L9TR09, A0A0L9TWH2, A0A0L9U6C2, A0A0L9U6T2, A0A0L9U775, A0A0L9U819, A0A0L9U8E1, A0A0L9U8Q2, A0A0L9U909, A0A0L9UCF5, A0A0L9UCR0, A0A0L9UE39, A0A0L9UI00, A0A0L9ULJ3, A0A0L9UMD8, A0A0L9UN77, A0A0L9UPX9, A0A0L9UPZ8, A0A0L9UR46, A0A0L9URS7, A0A0L9UUL0, A0A0L9V2Q0, A0A0L9V3D7, A0A0L9V8B0, A0A0L9V8L4, A0A0L9VFI4, A0A0L9VFV9, A0A0L9VLM9, A0A0L9VNJ6, A0A0L9VPU0, A0A0L9VTK6, A0A0L9VUU8
Mixed, incl. SBP domain, and Uncharacterised conserved protein UCP030333, DNA/RNA-binding Alba-related: A0A0L9T9L2, A0A0L9TAH0, A0A0L9TAX8, A0A0L9TBV1, A0A0L9TCM8, A0A0L9TKE7, A0A0L9TKF5, A0A0L9TR09, A0A0L9U6T2, A0A0L9U775, A0A0L9U819, A0A0L9U8E1, A0A0L9U909, A0A0L9UCR0, A0A0L9UE39, A0A0L9UI00, A0A0L9ULJ3, A0A0L9UMD8, A0A0L9UN77, A0A0L9UPX9, A0A0L9UPZ8, A0A0L9UR46, A0A0L9URS7, A0A0L9UUL0, A0A0L9V2Q0, A0A0L9V3D7, A0A0L9V8B0, A0A0L9V8L4, A0A0L9VFI4, A0A0L9VFV9, A0A0L9VLM9, A0A0L9VNJ6, A0A0L9VTK6, A0A0L9VUU8
Mixed, incl. SBP domain, and CUE domain: A0A0L9TAX8, A0A0L9TKE7, A0A0L9TKF5, A0A0L9TR09, A0A0L9U6T2, A0A0L9U775, A0A0L9U819, A0A0L9U8E1, A0A0L9U909, A0A0L9UCR0, A0A0L9ULJ3, A0A0L9UMD8, A0A0L9UN77, A0A0L9UPX9, A0A0L9UPZ8, A0A0L9UR46, A0A0L9URS7, A0A0L9UUL0, A0A0L9V2Q0, A0A0L9V3D7, A0A0L9V8L4, A0A0L9VFI4, A0A0L9VFV9, A0A0L9VNJ6
Mixed, incl. SBP domain, and B3 domain-containing transcription factor LEC2-like: A0A0L9TKE7, A0A0L9TKF5, A0A0L9U6T2, A0A0L9U775, A0A0L9U8E1, A0A0L9U909, A0A0L9ULJ3, A0A0L9UMD8, A0A0L9UPX9, A0A0L9UPZ8, A0A0L9UR46, A0A0L9URS7, A0A0L9UUL0, A0A0L9V3D7, A0A0L9VFI4, A0A0L9VFV9
Mixed, incl. Response to copper ion starvation, and Regulation of vegetative phase change: A0A0L9TKE7, A0A0L9U6T2, A0A0L9U8E1, A0A0L9U909, A0A0L9UMD8, A0A0L9UPX9, A0A0L9UPZ8, A0A0L9UR46, A0A0L9URS7, A0A0L9UUL0, A0A0L9VFI4
Mixed, incl. Response to copper ion starvation, and CUE domain: A0A0L9TKE7, A0A0L9U8E1, A0A0L9U909, A0A0L9UPZ8, A0A0L9UUL0, A0A0L9VFI4
Mixed, incl. Nucleologenesis, and Hydrogen peroxide biosynthetic process: A0A0L9TR09, A0A0L9U819, A0A0L9UCR0, A0A0L9V8L4, A0A0L9VNJ6
Protein RETICULATA-related, and L-ascorbic acid transmembrane transport: A0A0L9TAH0, A0A0L9TBV1, A0A0L9TCM8, A0A0L9UE39, A0A0L9V8B0
Mixed, incl. B3 domain-containing transcription factor LEC2-like, and Protein DYAD/AMEIOTIC 1: A0A0L9T6P9, A0A0L9TJ70, A0A0L9TNX7, A0A0L9TWH2, A0A0L9U6C2, A0A0L9U8Q2, A0A0L9UCF5, A0A0L9VPU0
Mixed, incl. TspO/MBR family, and Glycosyltransferase BC10-like: A0A0L9TBZ9, A0A0L9THW7, A0A0L9UQ63, A0A0L9UQ65, A0A0L9UXI5
Mixed, incl. Regulation of leaf formation, and Transcription factor AIG1-like: A0A0L9TPE8, A0A0L9TYD3, A0A0L9U7X4, A0A0L9UYR7, A0A0L9VIS8, A0A0L9VUB9
Mixed, incl. Glycosyl transferase, family 31, and Glycosyltransferase BC10-like: A0A0L9T5W2, A0A0L9T5Z4, A0A0L9T6C7, A0A0L9T7Z3, A0A0L9T875, A0A0L9T949, A0A0L9T9H6, A0A0L9T9Z5, A0A0L9TAH7, A0A0L9TBP4, A0A0L9TC55, A0A0L9TI28, A0A0L9TJV6, A0A0L9TLH0, A0A0L9TMC3, A0A0L9TMH8, A0A0L9TQI5, A0A0L9TR45, A0A0L9TS02, A0A0L9TTQ4, A0A0L9TXM2, A0A0L9U0K2, A0A0L9U0U6, A0A0L9U6C3, A0A0L9U8Y9, A0A0L9U9U0, A0A0L9UCR3, A0A0L9UEF4, A0A0L9UF05, A0A0L9UFE0, A0A0L9UGF4, A0A0L9UIR7, A0A0L9UJ09, A0A0L9UMQ1, A0A0L9UN64, A0A0L9UPI7, A0A0L9UPQ6, A0A0L9UQ37, A0A0L9UQ99, A0A0L9URX4, A0A0L9UXA1, A0A0L9V0Q6, A0A0L9V1C5, A0A0L9V1H6, A0A0L9V5Q5, A0A0L9V6P9, A0A0L9V8D1, A0A0L9VF55, A0A0L9VG64, A0A0L9VK41, A0A0L9VLF8, A0A0L9VME1, A0A0L9VTY9, A0A0L9VU11
Mixed, incl. Glycosyltransferase BC10-like, and Domain of unknown function DUF4094: A0A0L9T5W2, A0A0L9T6C7, A0A0L9T7Z3, A0A0L9T875, A0A0L9T949, A0A0L9T9H6, A0A0L9T9Z5, A0A0L9TBP4, A0A0L9TC55, A0A0L9TJV6, A0A0L9TLH0, A0A0L9TQI5, A0A0L9TR45, A0A0L9TTQ4, A0A0L9TXM2, A0A0L9U0K2, A0A0L9U0U6, A0A0L9U6C3, A0A0L9U8Y9, A0A0L9U9U0, A0A0L9UCR3, A0A0L9UEF4, A0A0L9UF05, A0A0L9UFE0, A0A0L9UIR7, A0A0L9UJ09, A0A0L9UMQ1, A0A0L9UN64, A0A0L9UPI7, A0A0L9UPQ6, A0A0L9UQ37, A0A0L9UQ99, A0A0L9UXA1, A0A0L9V0Q6, A0A0L9V1H6, A0A0L9V5Q5, A0A0L9V6P9, A0A0L9V8D1, A0A0L9VF55, A0A0L9VG64, A0A0L9VK41, A0A0L9VLF8, A0A0L9VME1, A0A0L9VU11
Mixed, incl. Glycosyltransferase BC10-like, and Domain of unknown function DUF4094: A0A0L9T5W2, A0A0L9T6C7, A0A0L9T875, A0A0L9T949, A0A0L9T9Z5, A0A0L9TBP4, A0A0L9TC55, A0A0L9TLH0, A0A0L9TQI5, A0A0L9TR45, A0A0L9TTQ4, A0A0L9U0U6, A0A0L9U6C3, A0A0L9U8Y9, A0A0L9U9U0, A0A0L9UCR3, A0A0L9UEF4, A0A0L9UFE0, A0A0L9UIR7, A0A0L9UJ09, A0A0L9UMQ1, A0A0L9UN64, A0A0L9UPI7, A0A0L9UPQ6, A0A0L9UQ99, A0A0L9V1H6, A0A0L9V5Q5, A0A0L9V6P9, A0A0L9V8D1, A0A0L9VK41, A0A0L9VLF8, A0A0L9VME1, A0A0L9VU11
Mixed, incl. Glycosyltransferase BC10-like, and Domain of unknown function DUF4094: A0A0L9T5W2, A0A0L9T6C7, A0A0L9T875, A0A0L9T949, A0A0L9T9Z5, A0A0L9TBP4, A0A0L9TC55, A0A0L9TLH0, A0A0L9TQI5, A0A0L9TTQ4, A0A0L9U0U6, A0A0L9U6C3, A0A0L9U8Y9, A0A0L9U9U0, A0A0L9UCR3, A0A0L9UEF4, A0A0L9UFE0, A0A0L9UIR7, A0A0L9UJ09, A0A0L9UN64, A0A0L9UPI7, A0A0L9UPQ6, A0A0L9UQ99, A0A0L9V1H6, A0A0L9V5Q5, A0A0L9VK41, A0A0L9VLF8, A0A0L9VME1
